A KEGG organism pathway
Organism: Lysinibacillus macroides (Prokaryotes > Bacteria > Bacilli > Lysinibacillus)
Genes are placed on KEGG's reference pathway by orthology. The organism may not use every step.

[Reactions]
  Acetoacetyl-CoA => Acetyl-CoA. 2 Acetyl-CoA <=> CoA + Acetoacetyl-CoA (R00238, EC 2.3.1.9). Catalysed by acetyl-CoA C-acetyltransferase: I6G82_05345, I6G82_12275, I6G82_15750, I6G82_16810.
  L-Lysine <=> D-Lysine (R00460, EC 5.1.1.10). Catalysed by amino-acid racemase: I6G82_18320.
  [Dihydrolipoyllysine-residue succinyltransferase] S-glutaryldihydrolipoyllysine => Glutaryl-CoA. Glutaryl-CoA + Enzyme N6-(dihydrolipoyl)lysine <=> CoA + [Dihydrolipoyllysine-residue succinyltransferase] S-glutaryldihydrolipoyllysine (R02571, EC 2.3.1.61). Catalysed by 2-oxoglutarate dehydrogenase E2 component (dihydrolipoamide succinyltransferase): odhB (I6G82_07550).
  Enzyme N6-(dihydrolipoyl)lysine => Enzyme N6-(lipoyl)lysine. Enzyme N6-(dihydrolipoyl)lysine + NAD+ <=> Enzyme N6-(lipoyl)lysine + NADH + H+ (R07618, EC 1.8.1.4). Catalysed by dihydrolipoyl dehydrogenase: lpdA (I6G82_05560), lpdA (I6G82_14215).
  D-Lysine <=> 6-Amino-2-oxohexanoate. D-Lysine + 2-Oxo acid <=> 6-Amino-2-oxohexanoate + D-Amino acid (R02851, EC 2.6.1.21). Catalysed by D-alanine transaminase: dat (I6G82_02195).
  4-Trimethylammoniobutanal => 4-Trimethylammoniobutanoate. 4-Trimethylammoniobutanal + NAD+ + H2O <=> 4-Trimethylammoniobutanoate + NADH + H+ (R03283, EC 1.2.1.3). Catalysed by aldehyde dehydrogenase (NAD+): I6G82_17905.

[Other genes on the map]
  I6G82_16815: 3-oxoacid CoA-transferase subunit

The pathway described above: Lysine degradation - Lysinibacillus macroides
KEGG pathway lmac00310
Class: Metabolism > Amino acid metabolism
